Pyrimidine metabolism in unclassified Ruminococcaceae (metagenomic species pangenome msp_2014)
Subsystem of Gut microbiome atlas model msp_2014, a genome-scale metabolic model of unclassified Ruminococcaceae (metagenomic species pangenome msp_2014). It holds 35 reactions.
The model file names no subsystems; reactions are grouped by the subsystem or pathway that their identifiers have in BiGG, VMH, KEGG or MetaCyc, so a group may be only a fragment of its pathway.

reaction | equation | compartment | EC | gene rule | PMID
Cytidine-5'-monophosphate phosphoribo(deoxyribo)hydrolase | H2O + CMP <-> ribose-5-phosphate + Cytosine | cytosol | 3.2.2.10 | - | -
Cytidine:orthophosphate alpha-D-ribosyltransferase | Phosphate + H+ + Cytidine <-> Cytosine + Ribose 1-phosphate | cytosol | 2.4.2.2 | - | -
Uridine:orthophosphate ribosyltransferase | Phosphate + H+ + Uridine <-> Uracil + Ribose 1-phosphate | cytosol | 2.4.2.2, 2.4.2.3 | - | -
UMP:pyrophosphate phosphoribosyltransferase | Uracil + PRPP -> PPi + UMP | cytosol | 2.4.2.9 | - | -
ATP:nucleoside-phosphate phosphotransferase | ATP + UMP <-> ADP + UDP | cytosol | 2.7.4.4, 2.7.4.14, 2.7.4.22, 2.7.4.- | - | -
Orotidine-5'-phosphate carboxy-lyase | H+ + Orotidylic acid <-> CO2 + UMP | cytosol | 4.1.1.23 | - | -
deoxyuridine:orthophosphate 2-deoxy-D-ribosyltransferase | Phosphate + H+ + Deoxyuridine <-> Uracil + deoxyribose-1-phosphate | cytosol | 2.4.2.1, 2.4.2.4, 2.4.2.23, 2.4.2.2 | - | -
Thymidine:orthophosphate deoxyribosyltransferase | Phosphate + H+ + Thymidine <-> Thymine + deoxyribose-1-phosphate | cytosol | 2.4.2.4 | - | -
ATP:CMP phosphotransferase | ATP + CMP <-> ADP + CDP | cytosol | 2.7.4.14 | - | -
ATP:cytidine 5'-phosphotransferase | ATP + Cytidine -> ADP + CMP | cytosol | 2.7.1.48 | - | -
GTP:cytidine 5'-phosphotransferase | GTP + Cytidine -> GDP + CMP | cytosol | 2.7.1.48 | - | -
ITP:cytidine 5'-phosphotransferase | ITP + Cytidine -> CMP + IDP | cytosol | 2.7.1.48 | - | -
P1,P4-Bis(5'-nucleosyl)-tetraphosphate nucleotidohydrolase | H2O + UppppU -> UTP + UMP | cytosol | 3.6.1.17 | - | -
UTP:cytidine 5'-phosphotransferase | UTP + Cytidine -> UDP + CMP | cytosol | 2.7.1.48 | - | -
UTP:ammonia ligase(ADP-forming) | ATP + NH3 + UTP <-> ADP + Phosphate + CTP + 2 H+ | cytosol | 6.3.4.2 | - | -
UTP:ammonia ligase(ADP-forming) | H2O + ATP + L-Glutamine + UTP -> ADP + Phosphate + L-Glutamate + CTP + 2 H+ | cytosol | 6.3.4.2 | - | -
UTP:uridine 5'-phosphotransferase | UTP + Uridine -> UDP + UMP | cytosol | 2.7.1.48 | - | -
Ribonucleotide reductase: UTP | UTP + trdrd -> H2O + dUTP + trdox | cytosol | 1.17.4.2 | - | -
dUTP nucleotidohydrolase | H2O + dUTP -> PPi + dUMP | cytosol | 3.6.1.19, 3.6.1.23 | - | -
ATP:dTMP phosphotransferase | ATP + dUMP <-> ADP + dUDP | cytosol | 2.7.4.4, 2.7.4.9 | - | -
5'-nucleotidase (dUMP) | H2O + dUMP -> Phosphate + H+ + Deoxyuridine | cytosol | 3.1.3.5, 3.1.3.5 | - | -
ATP:deoxyuridine 5'-phosphotransferase | ATP + Deoxyuridine -> ADP + dUMP | cytosol | 2.7.1.21 | - | -
dUTP:uridine 5'-phosphotransferase | Uridine + dUTP -> UMP + dUDP | cytosol | 2.7.1.48 | - | -
dUTP:cytidine 5'-phosphotransferase | dUTP + Cytidine -> CMP + dUDP | cytosol | 2.7.1.48 | - | -
Carbamoyl-phosphate:L-aspartate carbamoyltransferase | L-Aspartate + Carbamoylphosphate -> Phosphate + 2 H+ + N-Carbamoyl-L-aspartate | cytosol | 2.1.3.2 | - | -
(S)-Dihydroorotate:(acceptor) oxidoreductase | NADH + H+ + Orotate -> NAD + S-Dihydroorotate | cytosol | 1.3.1.14, 1.3.99.11, 1.3.3.2 | - | -
Orotidine-5'-phosphate:pyrophosphate phosphoribosyltransferase | PRPP + Orotate -> PPi + Orotidylic acid | cytosol | 2.4.2.10 | - | -
Cytidine aminohydrolase | H2O + H+ + Cytidine -> NH3 + Uridine | cytosol | 3.5.4.5 | - | -
ATP:uridine 5'-phosphotransferase | ATP + Uridine -> ADP + UMP | cytosol | 2.7.1.48 | - | -
GTP:uridine 5'-phosphotransferase | GTP + Uridine -> GDP + UMP | cytosol | 2.7.1.48 | - | -
ITP:uridine 5'-phosphotransferase | ITP + Uridine -> IDP + UMP | cytosol | 2.7.1.48 | - | -
dGTP:uridine 5'-phosphotransferase | dGTP + Uridine -> UMP + dGDP | cytosol | 2.7.1.48 | - | -
dGTP:cytidine 5'-phosphotransferase | dGTP + Cytidine -> CMP + dGDP | cytosol | 2.7.1.48 | - | -
ATP:dTMP phosphotransferase | ATP + dTMP <-> ADP + dTDP | cytosol | 2.7.4.12, 2.7.4.9 | - | -
Deoxycytidine aminohydrolase | H2O + H+ + Deoxycytidine -> NH3 + Deoxyuridine | cytosol | 3.5.4.14, 3.5.4.5 | - | -